Starch and sucrose metabolism in Brochothrix thermosphacta DSM 20171
Subsystem of AGORA2 Brochothrix thermosphacta DSM 20171, a genome-scale metabolic model of Brochothrix thermosphacta DSM 20171, version 2.01. It holds 17 reactions and 18 genes.

1. 1,4-beta-D-Glucan glucohydrolase, EC 3.2.1.21
   cellobiose + H2O -> 2 D-glucose  (cytosol)
   Genes: g.240107.CDS.1700 or g.240107.CDS.1336 or g.240107.CDS.2341 or g.240107.CDS.2164 or g.240107.CDS.1712 or g.240107.CDS.2176 or g.240107.CDS.2126 or g.240107.CDS.2282 or g.240107.CDS.240

2. beta-glucosidase (methyl-alpha-D-glucoside), EC 3.2.1.21
   H2O + alpha-Methyl-D-glucoside <-> D-glucose + methanol  (cytosol)
   Genes: g.240107.CDS.240 or g.240107.CDS.1712 or g.240107.CDS.2164 or g.240107.CDS.1336 or g.240107.CDS.1700 or g.240107.CDS.2341 or g.240107.CDS.2176 or g.240107.CDS.2126 or g.240107.CDS.2282

3. beta-glucosidase, EC 3.2.1.21
   H2O + beta-Methylglucoside <-> D-glucose + methanol  (cytosol)
   Genes: g.240107.CDS.2126 or g.240107.CDS.2282 or g.240107.CDS.1700 or g.240107.CDS.2341 or g.240107.CDS.1336 or g.240107.CDS.1712 or g.240107.CDS.2164 or g.240107.CDS.2176 or g.240107.CDS.240

4. Maltose phosphorylase, EC 2.4.1.8
   Maltose + phosphate <-> beta D-Glucose 1-phosphate + D-glucose  (cytosol)
   Genes: g.240107.CDS.940 and g.240107.CDS.940

5. alpha,alpha-Trehalose:orthophosphate beta-D-glucosyltransferase, EC 2.4.1.64
   phosphate + Trehalose <-> beta D-Glucose 1-phosphate + D-glucose  (cytosol)
   Genes: g.240107.CDS.940 and g.240107.CDS.940

6. Maltodextrin glucosidase (dextrin), EC 3.2.1.20
   Dextrin + 5 H2O -> 6 D-glucose  (cytosol)
   Genes: g.240107.CDS.881

7. beta-fructofuranosidase, EC 3.2.1.26
   H2O + Sucrose 6-phosphate -> D-Fructose + D-Glucose 6-phosphate  (cytosol)
   Genes: g.240107.CDS.198

8. 3 phospho D glyceroyl phosphate alpha D glucose 1 phosphate 6 phosphotransferase
   3-Phospho-D-glyceroyl phosphate + D-Glucose 1-phosphate <-> 3-Phospho-D-glycerate + Alpha-D-Glucose 1,6-bisphosphate  (cytosol)
   Genes: g.240107.CDS.220

9. Isomaltose 6-alpha-D-glucanohydrolase, EC 3.2.1.10
   H2O + Isomaltose, Brachiose -> 2 D-glucose  (cytosol)
   Genes: g.240107.CDS.881

10. Maltodextrin glucosidase (maltoheptaose), EC 3.2.1.1
   H2O + maltoheptaose -> D-glucose + Maltohexaose  (cytosol)
   Genes: g.240107.CDS.881

11. Maltodextrin glucosidase (maltohexaose), EC 3.2.1.1
   H2O + Maltohexaose -> D-glucose + maltopentaose  (cytosol)
   Genes: g.240107.CDS.881

12. Maltodextrin glucosidase (maltopentaose), EC 3.2.1.1
   H2O + maltopentaose -> D-glucose + Maltotetraose  (cytosol)
   Genes: g.240107.CDS.881

13. Maltodextrin glucosidase (maltotetraose), EC 3.2.1.1
   H2O + Maltotetraose -> D-glucose + maltotriose  (cytosol)
   Genes: g.240107.CDS.881

14. Maltodextrin Glucosidase (Maltotriose), EC 3.2.1.20
   H2O + maltotriose -> D-glucose + Maltose  (cytosol)
   Genes: g.240107.CDS.881

15. Alpha-Glucosidase, EC 3.2.1.20
   H2O + Maltose -> 2 D-glucose  (cytosol)
   Genes: g.240107.CDS.881 or (g.240107.CDS.695 or g.240107.CDS.862)

16. maltose O-acetyltransferase, EC 2.3.1.79
   Acetyl-CoA + Maltose <-> Acetyl-maltose + CoA  (cytosol)
   Genes: g.240107.CDS.1969

17. trehalose-6-phosphate hydrolase, EC 3.2.1.93
   H2O + alpha,alpha-Trehalose 6-phosphate -> D-Glucose 6-phosphate + D-glucose  (cytosol)
   Genes: g.240107.CDS.1056 or g.240107.CDS.630